Organism: Eragrostis curvula
Source: MapMan bin assignment (PLAZA 5.0)

Factor (1):
EJB05_11809

Factor (1):
EJB05_35447

Stabilizing factor (1):
EJB05_28510

Factor (1):
EJB05_34197

Factor (1):
EJB05_08138

PsbA-translation activator (3):
EJB05_25316, EJB05_41068, EJB05_41034

Factor (1):
EJB05_25404

PsbJ/psbN-translation activator (1):
EJB05_03110

Thioredoxin (6):
EJB05_02496, EJB05_02680, EJB05_20593, EJB05_37963, EJB05_40856, EJB05_51463

LHCII-stabilizing factor (1):
EJB05_25389

Membrane fusion protein (1):
EJB05_18116

Factor (1):
EJB05_25488

Factor (2):
EJB05_38306, EJB05_38255

Factor (1):
EJB05_40879

HCF244-OHP factor complex (4):
EJB05_34695, EJB05_47700, EJB05_54056, EJB05_16149

Regulatory protein (2):
EJB05_06759, EJB05_06767

MapMan bin: Photosynthesis > photophosphorylation > photosystem II > assembly
Identifier: 1.1.1.3
Parent bin: Photosynthesis > photophosphorylation > photosystem II
Child terms with annotated genes: Photosynthesis > photophosphorylation > photosystem II > assembly > assembly factor (Psb29) (1); Photosynthesis > photophosphorylation > photosystem II > assembly > assembly factor (Psb32) (1); Photosynthesis > photophosphorylation > photosystem II > assembly > stabilizing factor (Psb33) (1); Photosynthesis > photophosphorylation > photosystem II > assembly > assembly factor (TerC) (1); Photosynthesis > photophosphorylation > photosystem II > assembly > assembly factor (LTO1) (1); Photosynthesis > photophosphorylation > photosystem II > assembly > psbA-translation activator (HCF173) (3); Photosynthesis > photophosphorylation > photosystem II > assembly > assembly factor (LPA2) (1); Photosynthesis > photophosphorylation > photosystem II > assembly > psbJ/psbN-translation activator (LPE1) (1); Photosynthesis > photophosphorylation > photosystem II > assembly > thioredoxin (TRX-M) (6); Photosynthesis > photophosphorylation > photosystem II > assembly > LHCII-stabilizing factor  (SEP3) (1); Photosynthesis > photophosphorylation > photosystem II > assembly > membrane fusion protein (VIPP) (1); Photosynthesis > photophosphorylation > photosystem II > assembly > assembly factor (LPA3) (1); Photosynthesis > photophosphorylation > photosystem II > assembly > assembly factor (HCF106) (2); Photosynthesis > photophosphorylation > photosystem II > assembly > assembly factor (HCF136) (1); Photosynthesis > photophosphorylation > photosystem II > assembly > HCF244-OHP assembly factor complex (4); Photosynthesis > photophosphorylation > photosystem II > assembly > regulatory protein (Psb27) (2)
